EMBL GEMs Nocardia crassostreae NBRC 100342: Valine, leucine, and isoleucine metabolism
Organism: Nocardia crassostreae NBRC 100342
17 reactions and 19 genes.
The model file names no subsystems; reactions are grouped by the subsystem or pathway that their identifiers have in BiGG, VMH, KEGG or MetaCyc, so a group may be only a fragment of its pathway.

1. 3-hydroxyisobutyryl-CoA hydrolase, EC 3.1.2.4
   H2O + (S)-3-Hydroxyisobutyryl-CoA → CoA + H+ + 3-Hydroxy-2-methylpropanoate  (cytosol)
   Genes: WP_067531536.1

2. 3-hydroxyisobutyrate dehydrogenase, EC 1.1.1.35
   NAD+ + 3-Hydroxy-2-methylpropanoate → H+ + NADH + (S)-Methylmalonate semialdehyde  (cytosol)
   Genes: WP_084530162.1

3. Acetolactate synthase, EC 2.2.1.6
   H+ + 2 Pyruvate → (S)-2-Acetolactate + CO2  (cytosol)
   Genes: (WP_067540555.1 and WP_067544654.1) or (WP_067544652.1 and WP_067544654.1)

4. Acyl CoA dehydrogenase  isobutyryl CoA, EC 1.3.99.2
   O2 + 2 Isobutyryl-CoA → 2 H2O + 2 2-Methylprop-2-enoyl-CoA  (cytosol)
   Genes: WP_067542787.1

5. Dihydroxy-acid dehydratase (2,3-dihydroxy-3-methylbutanoate), EC 4.2.1.9
   (R)-2,3-Dihydroxy-3-methylbutanoate → 3-Methyl-2-oxobutanoate + H2O  (cytosol)
   Genes: WP_067534468.1 or WP_067544648.1

6. 2-isopropylmalate synthase, EC 2.3.3.13
   3-Methyl-2-oxobutanoate + Acetyl-CoA + H2O → 3-Carboxy-3-hydroxy-4-methylpentanoate + CoA + H+  (cytosol)
   Genes: WP_067531786.1 or WP_084530137.1

7. 2-isopropylmalate hydratase, EC 4.2.1.33
   2-Isopropylmaleate + H2O ⇌ 3-Carboxy-3-hydroxy-4-methylpentanoate  (cytosol)
   Genes: WP_067544696.1 and WP_067544841.1

8. Valine transaminase, EC 2.6.1.6
   2-Oxoglutarate + L-Valine ⇌ 3-Methyl-2-oxobutanoate + L-Glutamate  (cytosol)
   Genes: WP_067547173.1

9. Isoleucine transaminase, EC 2.6.1.42
   2-Oxoglutarate + L-Isoleucine ⇌ (S)-3-Methyl-2-oxopentanoate + L-Glutamate  (cytosol)
   Genes: WP_067547173.1

10. Leucine transaminase, EC 2.6.1.67
   2-Oxoglutarate + L-Leucine ⇌ 4-Methyl-2-oxopentanoate + L-Glutamate  (cytosol)
   Genes: WP_067547173.1

11. 3-isopropylmalate dehydrogenase, EC 1.1.1.85
   3-Carboxy-2-hydroxy-4-methylpentanoate + NAD+ → 3-Carboxy-4-methyl-2-oxopentanoate + H+ + NADH  (cytosol)
   Genes: WP_067544686.1 or WP_067546096.1

12. 2-Oxo-4-methyl-3-carboxypentanoate decarboxylation, EC 1.1.1.85
   3-Carboxy-4-methyl-2-oxopentanoate + H+ → 4-Methyl-2-oxopentanoate + CO2  (cytosol)
   Genes: none (spontaneous)

13. 3-isopropylmalate dehydratase, EC 4.2.1.33
   3-Carboxy-2-hydroxy-4-methylpentanoate ⇌ 2-Isopropylmaleate + H2O  (cytosol)
   Genes: WP_067544696.1 and WP_067544841.1

14. L-threonine deaminase, EC 4.3.1.19
   L-Threonine → 2-Oxobutanoate + Ammonium  (cytosol)
   Genes: WP_067539009.1 or WP_067545749.1 or WP_067548429.1

15. 2-aceto-2-hydroxybutanoate synthase, EC 2.2.1.6
   2-Oxobutanoate + H+ + Pyruvate → (S)-2-Aceto-2-hydroxybutanoate + CO2  (cytosol)

16. Ketol-acid reductoisomerase (2-Acetolactate), EC 1.1.1.86
   (S)-2-Aceto-2-hydroxybutanoate + H+ + NADPH ⇌ (R)-2,3-Dihydroxy-3-methylpentanoate + NADP+  (cytosol)
   Genes: WP_067544656.1

17. Dihydroxy-acid dehydratase (2,3-dihydroxy-3-methylpentanoate), EC 4.2.1.9
   (R)-2,3-Dihydroxy-3-methylpentanoate → (S)-3-Methyl-2-oxopentanoate + H2O  (cytosol)
   Genes: WP_067534468.1 or WP_067544648.1